# Protein modification > lipidation > glycophosphatidylinositol (GPI) anchor addition > GPI transamidase complex > component PIG-T

Organism: Brassica oleracea
Source: MapMan bin assignment (PLAZA 5.0)

Genes assigned to this bin (1):
- BolC5t34674H

Identifier: 18.3.4.2.3
Parent bin: Protein modification > lipidation > glycophosphatidylinositol (GPI) anchor addition > GPI transamidase complex
